Organism: Tepidiphilus thermophilus. Proteins placed by automatic annotation (unreviewed entries).

Member: tRNA-guanosine(34) preQ1 transglycosylase (EC 2.4.2.29). Genes: tgt (Ga0061068_10691, A0A0K6IW42)
  7-aminomethyl-7-carbaguanine + guanosine(34) in tRNA = 7-aminomethyl-7-carbaguanosine(34) in tRNA + guanine [RHEA:24104]
Member: S-adenosylmethionine:tRNA ribosyltransferase-isomerase (EC 2.4.99.17). Genes: queA (Ga0061068_10690, A0A0K6IWA5)
  7-aminomethyl-7-carbaguanosine(34) in tRNA + S-adenosyl-L-methionine = epoxyqueuosine(34) in tRNA + adenine + L-methionine + 2 H(+) [RHEA:32155]
Member: epoxyqueuosine reductase (EC 1.17.99.6). Genes: queG (Ga0061068_105115, A0A0K6IV70)
  epoxyqueuosine(34) in tRNA + AH2 = queuosine(34) in tRNA + A + H2O [RHEA:32159]

Pathway: tRNA-queuosine biosynthesis (trna modification) in Tepidiphilus thermophilus.
